secondary metabolism > isoprenoids > mevalonate pathway
Eucalyptus grandis, MapMan bin assignment (MapMan 3, Phytozome 201)

Identifier: 16.1.2.1005
Parent bin: secondary metabolism > isoprenoids > mevalonate pathway

Genes assigned to this bin (1):
- dimethylallyl-pyrophosphate
